# Pentose phosphate pathway - Rhodoblastus sp. SSC7
KEGG pathway rhj00030
Organism: Rhodoblastus sp. SSC7 (Prokaryotes > Bacteria > Alphaproteobacteria > Rhodoblastus)
Derived from the reference map by orthology, which does not show that the pathway is active here.
Only part of this genome's gene assignments is listed here.
Class: Metabolism > Carbohydrate metabolism

Pentose phosphate pathway, non-oxidative phase, fructose-6P => ribose-5P (module M00007, complete in this genome)
1. D-Fructose 6-phosphate + D-Glyceraldehyde 3-phosphate <=> D-Erythrose 4-phosphate + D-Xylulose 5-phosphate (R01067, EC 2.2.1.1). Catalysed by transketolase: tkt (HZY79_08530).
2. D-Erythrose 4-phosphate + D-Fructose 6-phosphate <=> Sedoheptulose 7-phosphate + D-Glyceraldehyde 3-phosphate. Sedoheptulose 7-phosphate + D-Glyceraldehyde 3-phosphate <=> D-Erythrose 4-phosphate + D-Fructose 6-phosphate (R08575, EC 2.2.1.2). Catalysed by transaldolase: tal (HZY79_15980).
3. Sedoheptulose 7-phosphate + D-Glyceraldehyde 3-phosphate <=> D-Ribose 5-phosphate + D-Xylulose 5-phosphate (R01641, EC 2.2.1.1). Catalysed by transketolase: tkt.
4. D-Xylulose 5-phosphate <=> D-Ribulose 5-phosphate. D-Ribulose 5-phosphate <=> D-Xylulose 5-phosphate (R01529, EC 5.1.3.1). Catalysed by ribulose-phosphate 3-epimerase: HZY79_11200.
5. D-Ribulose 5-phosphate <=> D-Ribose 5-phosphate. D-Ribose 5-phosphate <=> D-Ribulose 5-phosphate (R01056, EC 5.3.1.6). Catalysed by ribose 5-phosphate isomerase A: rpiA (HZY79_14560).

Pentose phosphate pathway (Pentose phosphate cycle) (module M00004, partly present)
1. beta-D-Glucose 6-phosphate => D-Glucono-1,5-lactone 6-phosphate. Reaction R02736 or R10907.
2. D-Glucono-1,5-lactone 6-phosphate => 6-Phospho-D-gluconate. Reaction R02035.
3. 6-Phospho-D-gluconate => D-Ribulose 5-phosphate. 6-Phospho-D-gluconate + NADP+ <=> D-Ribulose 5-phosphate + CO2 + NADPH + H+ (R01528, EC 1.1.1.44). Catalysed by 6-phosphogluconate dehydrogenase: gnd (HZY79_02660). Alternatively: 6-Phospho-D-gluconate + NAD+ <=> D-Ribulose 5-phosphate + CO2 + NADH + H+ (R10221, EC 1.1.1.343). Catalysed by 6-phosphogluconate dehydrogenase: gnd.
4. D-Ribulose 5-phosphate <=> D-Xylulose 5-phosphate. Reaction R01529 (HZY79_11200), as in step 4 of module M00007.
5. From the product of step 3: D-Ribulose 5-phosphate <=> D-Ribose 5-phosphate. Reaction R01056 (rpiA), as in step 5 of module M00007.
6. D-Ribose 5-phosphate + D-Xylulose 5-phosphate <=> Sedoheptulose 7-phosphate + D-Glyceraldehyde 3-phosphate. Reaction R01641 (tkt), as in step 3 of module M00007.
7. Sedoheptulose 7-phosphate + D-Glyceraldehyde 3-phosphate <=> D-Erythrose 4-phosphate + D-Fructose 6-phosphate. Reaction R08575 (tal), as in step 2 of module M00007.
8. D-Erythrose 4-phosphate + D-Xylulose 5-phosphate <=> D-Fructose 6-phosphate + D-Glyceraldehyde 3-phosphate. Reaction R01067 (tkt), as in step 1 of module M00007.
9. D-Fructose 6-phosphate <=> alpha-D-Glucose 6-phosphate. alpha-D-Glucose 6-phosphate <=> D-Fructose 6-phosphate (R13199, EC 5.3.1.9). Catalysed by glucose-6-phosphate isomerase: pgi (HZY79_00065).
10. alpha-D-Glucose 6-phosphate <=> beta-D-Glucose 6-phosphate (R02739, EC 5.3.1.9). Catalysed by glucose-6-phosphate isomerase: pgi.

Further reactions
- D-Fructose 1,6-bisphosphate <=> D-Glyceraldehyde 3-phosphate. D-Fructose 1,6-bisphosphate <=> Glycerone phosphate + D-Glyceraldehyde 3-phosphate (R01068, EC 4.1.2.13). Catalysed by fructose-bisphosphate aldolase, class II: HZY79_08500.
- 2-Dehydro-3-deoxy-6-phospho-D-gluconate <=> D-Glyceraldehyde 3-phosphate + Pyruvate (R05605, EC 4.1.2.14). Catalysed by 2-dehydro-3-deoxyphosphogluconate aldolase / (4S)-4-hydroxy-2-oxoglutarate aldolase: eda (HZY79_08395).
- D-Ribose 5-phosphate <=> 5-Phospho-alpha-D-ribose 1-diphosphate. ATP + D-Ribose 5-phosphate <=> AMP + 5-Phospho-alpha-D-ribose 1-diphosphate (R01049, EC 2.7.6.1). Catalysed by ribose-phosphate pyrophosphokinase: HZY79_06855, HZY79_09365.
- 2-Dehydro-3-deoxy-D-gluconate => 2-Dehydro-3-deoxy-6-phospho-D-gluconate. ATP + 2-Dehydro-3-deoxy-D-gluconate <=> ADP + 2-Dehydro-3-deoxy-6-phospho-D-gluconate (R01541, EC 2.7.1.45). Catalysed by 2-dehydro-3-deoxygluconokinase: HZY79_14885.
- D-Xylulose 5-phosphate => D-Glyceraldehyde 3-phosphate. D-Xylulose 5-phosphate + Orthophosphate <=> Acetyl phosphate + D-Glyceraldehyde 3-phosphate + H2O (R01621, EC 4.1.2.9). Catalysed by xylulose-5-phosphate/fructose-6-phosphate phosphoketolase: HZY79_06860.
- D-Fructose 1,6-bisphosphate => D-Fructose 6-phosphate. D-Fructose 1,6-bisphosphate + H2O <=> D-Fructose 6-phosphate + Orthophosphate (R00762, EC 3.1.3.11). Catalysed by fructose-1,6-bisphosphatase II / sedoheptulose-1,7-bisphosphatase: glpX (HZY79_11260).
- alpha-D-Glucose 6-phosphate <=> beta-D-Fructose 6-phosphate (R02740, EC 5.3.1.9). Catalysed by glucose-6-phosphate isomerase: pgi.
- D-Gluconic acid => 6-Phospho-D-gluconate. ATP + D-Gluconic acid <=> ADP + 6-Phospho-D-gluconate (R01737, EC 2.7.1.12). Catalysed by gluconokinase: HZY79_02665.
- D-Glycerate => 2-Phospho-D-glycerate. D-Glycerate + ATP <=> 2-Phospho-D-glycerate + ADP (R08572, EC 2.7.1.165). Catalysed by glycerate 2-kinase: HZY79_07195.
- D-Ribose <=> D-Ribose 5-phosphate. ATP + D-Ribose <=> ADP + D-Ribose 5-phosphate (R01051, EC 2.7.1.15). Catalysed by ribokinase: HZY79_06175.
- alpha-D-Ribose 1-phosphate <=> D-Ribose 5-phosphate (R01057, EC 5.4.2.2). Catalysed by phosphoglucomutase: HZY79_09590.
- Deoxyribose <=> 2-Deoxy-D-ribose 5-phosphate. 2-Deoxy-D-ribose 5-phosphate + ADP <=> Deoxyribose + ATP (R02750, EC 2.7.1.15). Catalysed by ribokinase: HZY79_06175.

Modules complete in this genome
- Glucuronate degradation, glucuronate => pyruvate + glyceraldehyde-3P (M00061)
- PRPP biosynthesis, ribose-5P => PRPP (M00005)
- Pentose phosphate pathway, non-oxidative phase, fructose-6P => ribose-5P (M00007)
